MapMan bin: Vesicle trafficking > Golgi-ER retrograde trafficking > vesicle tethering > DSL1 tethering complex > component MIP1
Species: Musa acuminata
Database: MapMan bin assignment (PLAZA 5.0)
Identifier: 22.2.3.2.2
Parent bin: Vesicle trafficking > Golgi-ER retrograde trafficking > vesicle tethering > DSL1 tethering complex

Genes assigned to this bin (1):
- Ma04_g04110
